L-isoleucine biosynthesis in Pedobacter roseus

Class: Amino-acid biosynthesis. Proteins placed by automatic annotation (unreviewed entries).

Sub-pathway: 2-oxobutanoate from L-threonine
Step 1 of 1: threonine ammonia-lyase (EC 4.3.1.19). Genes: ilvA (H9L23_17150, A0A7G9QBW9)
  L-threonine = 2-oxobutanoate + NH4(+) [RHEA:22108]

Sub-pathway: L-isoleucine from 2-oxobutanoate
Step 1 of 4: acetolactate synthase (EC 2.2.1.6). Genes: ilvB (H9L23_17095, A0A7G9QBV8), ilvN (H9L23_17100, A0A7G9QBV9)
  2 pyruvate + H(+) = (2S)-2-acetolactate + CO2 [RHEA:25249]
Step 2 of 4: ketol-acid reductoisomerase (NADP(+)) (EC 1.1.1.86); ketol-acid reductoisomerase [NAD(P)(+)] (EC 1.1.1.383). Genes: ilvC (H9L23_17115, A0A7G9QBW2)
  (2R)-2,3-dihydroxy-3-methylbutanoate + NADP(+) = (2S)-2-acetolactate + NADPH + H(+) [RHEA:22068]
  (2R,3R)-2,3-dihydroxy-3-methylpentanoate + NADP(+) = (S)-2-ethyl-2-hydroxy-3-oxobutanoate + NADPH + H(+) [RHEA:13493]
Step 3 of 4: dihydroxy-acid dehydratase (EC 4.2.1.9). Genes: ilvD (H9L23_17085, A0A7G9QBV6)
  (2R)-2,3-dihydroxy-3-methylbutanoate = 3-methyl-2-oxobutanoate + H2O [RHEA:24809]
  (2R,3R)-2,3-dihydroxy-3-methylpentanoate = (S)-3-methyl-2-oxopentanoate + H2O [RHEA:27694]
Step 4 of 4: branched-chain-amino-acid transaminase (EC 2.6.1.42). Genes: ilvE (H9L23_17075, A0A7G9QBV4)
  L-leucine + 2-oxoglutarate = 4-methyl-2-oxopentanoate + L-glutamate [RHEA:18321]
  L-valine + 2-oxoglutarate = 3-methyl-2-oxobutanoate + L-glutamate [RHEA:24813]
  L-isoleucine + 2-oxoglutarate = (S)-3-methyl-2-oxopentanoate + L-glutamate [RHEA:24801]
Step 4 of 4: branched-chain-amino-acid transaminase (EC 2.6.1.42). Genes: H9L23_23640 (A0A7G9QFC4)
  L-valine + 2-oxoglutarate = 3-methyl-2-oxobutanoate + L-glutamate [RHEA:24813]
  L-leucine + 2-oxoglutarate = 4-methyl-2-oxopentanoate + L-glutamate [RHEA:18321]
  L-isoleucine + 2-oxoglutarate = (S)-3-methyl-2-oxopentanoate + L-glutamate [RHEA:24801]
